Purine metabolism in unclassified Muribaculaceae (metagenomic species pangenome msp_0684)
Subsystem of Gut microbiome atlas model msp_0684, a genome-scale metabolic model of unclassified Muribaculaceae (metagenomic species pangenome msp_0684). It holds 66 reactions.
The model file names no subsystems; reactions are grouped by the subsystem or pathway that their identifiers have in BiGG, VMH, KEGG or MetaCyc, so a group may be only a fragment of its pathway.

- H2O + ATP → ADP + Phosphate + H+ in the cytosol. ATP phosphohydrolase (protein-secreting) (EC 3.6.1.3, 3.6.1.5, 3.6.1.8, 3.6.1.15, 3.6.3.1, 3.6.3.2, 3.6.3.3, 3.6.3.4, 3.6.3.5, 3.6.3.6, 3.6.3.7, 3.6.3.8, 3.6.3.9, 3.6.3.10, 3.6.3.11, 3.6.3.12, 3.6.3.14, 3.6.3.15, 3.6.3.16, 3.6.3.17, 3.6.3.18, 3.6.3.19, 3.6.3.20, 3.6.3.21, 3.6.3.22, 3.6.3.23, 3.6.3.24, 3.6.3.25, 3.6.3.26, 3.6.3.27, 3.6.3.28, 3.6.3.29, 3.6.3.30, 3.6.3.31, 3.6.3.32, 3.6.3.33, 3.6.3.34, 3.6.3.35, 3.6.3.36, 3.6.3.37, 3.6.3.38, 3.6.3.39, 3.6.3.40, 3.6.3.41, 3.6.3.42, 3.6.3.43, 3.6.3.44, 3.6.3.46, 3.6.3.47, 3.6.3.48, 3.6.3.49, 3.6.3.50, 3.6.3.51, 3.6.3.52, 3.6.3.53, 3.6.4.1, 3.6.4.2, 3.6.4.3, 3.6.4.4, 3.6.4.5, 3.6.4.6, 3.6.4.7, 3.6.4.8, 3.6.4.9, 3.6.4.10, 3.6.4.11, 3.6.1.-), no gene assigned.
- ATP → PPi + cAMP in the cytosol. ATP pyrophosphate-lyase (cyclizing) (EC 4.6.1.1), no gene assigned.
- H2O + cAMP → AMP in the cytosol. Adenosine 3',5'-phosphate 5'-nucleotidohydrolase (EC 3.1.4.17), no gene assigned.
- ATP + AMP ⇌ 2 ADP in the cytosol. ATP:AMP phosphotransferase (EC 2.7.4.3), no gene assigned.
- ATP + CO2 + NH3 ⇌ ADP + H+ + Carbamoylphosphate in the cytosol. ATP:carbamate phosphotransferase (EC 2.7.2.2), no gene assigned.
- H2O + AMP ⇌ ribose-5-phosphate + Adenine in the cytosol. AMP phosphoribohydrolase (EC 3.2.2.4), no gene assigned.
- PRPP + Adenine → PPi + AMP in the cytosol. AMP:pyrophosphate phosphoribosyltransferase (EC 2.4.2.7, 2.4.2.8), no gene assigned.
- Phosphate + H+ + Adenosine ⇌ Adenine + Ribose 1-phosphate in the cytosol. Adenosine:orthophosphate ribosyltransferase (EC 2.4.2.1), no gene assigned.
- Phosphate + H+ + Deoxyadenosine ⇌ Adenine + deoxyribose-1-phosphate in the cytosol. Deoxyadenosine:orthophosphate ribosyltransferase (EC 2.4.2.1, 2.4.2.4), no gene assigned.
- Phosphate + H+ + Deoxyguanosine ⇌ Guanine + deoxyribose-1-phosphate in the cytosol. Deoxyguanosine:orthophosphate ribosyltransferase (EC 2.4.2.1, 2.4.2.4), no gene assigned.
- PRPP + Guanine → PPi + GMP in the cytosol. GMP:pyrophosphate phosphoribosyltransferase (EC 2.4.2.7, 2.4.2.8, 2.4.2.22), no gene assigned.
- ATP + GMP ⇌ ADP + GDP in the cytosol. ATP:(d)GMP phosphotransferase (EC 2.7.4.8), no gene assigned.
- H2O + GMP → Phosphate + H+ + Guanosine in the cytosol. Guanosine 5'-monophosphate phosphohydrolase (EC 3.1.3.5, 3.1.3.5), no gene assigned.
- Phosphate + H+ + Guanosine ⇌ Guanine + Ribose 1-phosphate in the cytosol. guanosine:orthophosphate ribosyltransferase (EC 2.4.2.1, 2.4.2.15), no gene assigned.
- H2O + H+ + Guanine → NH3 + XAN in the cytosol. Guanine aminohydrolase (EC 3.5.4.3), no gene assigned.
- PRPP + XAN → PPi + XMP in the cytosol. XMP:pyrophosphate phosphoribosyltransferase (EC 2.4.2.22, 2.4.2.8), no gene assigned.
- H2O + NAD + IMP ⇌ NADH + H+ + XMP in the cytosol. IMP:NAD+ oxidoreductase (EC 1.1.1.205), no gene assigned.
- ATP + NH3 + XMP ⇌ PPi + AMP + H+ + GMP in the cytosol. Xanthosine-5'-phosphate:ammonia ligase (AMP-forming) (EC 6.3.4.1, 6.3.5.2), no gene assigned.
- H2O + ATP + L-Glutamine + XMP → PPi + AMP + L-Glutamate + H+ + GMP in the cytosol. Xanthosine-5'-phosphate:L-glutamine amido-ligase (AMP-forming) (EC 6.3.5.2), no gene assigned.
- H2O + XMP → Phosphate + H+ + Xanthosine in the cytosol. Xanthosine 5'-phosphate phosphohydrolase (EC 3.1.3.5, 3.1.3.5), no gene assigned.
- Phosphate + H+ + Xanthosine ⇌ XAN + Ribose 1-phosphate in the cytosol. Xanthosine:orthophosphate ribosyltransferase (EC 2.4.2.1), no gene assigned.
- Phosphate + H+ + Inosine ⇌ HYXN + Ribose 1-phosphate in the cytosol. inosine:orthophosphate ribosyltransferase (EC 2.4.2.1, 2.4.2.15), no gene assigned.
- PRPP + HYXN → PPi + IMP in the cytosol. IMP:pyrophosphate phosphoribosyltransferase (EC 2.4.2.8), no gene assigned.
- H2O + IMP → Phosphate + H+ + Inosine in the cytosol. Inosine 5'-monophosphate phosphohydrolase (EC 3.1.3.5, 3.1.3.5), no gene assigned.
- H2O + IMP ⇌ FAICAR in the cytosol. IMP 1,2-hydrolase (decyclizing) (EC 3.5.4.10), no gene assigned.
- GTP + L-Aspartate + IMP ⇌ Phosphate + GDP + 2 H+ + Adenylosuccinate in the cytosol. IMP:L-aspartate ligase (GDP-forming) (EC 6.3.4.4), no gene assigned.
- Adenylosuccinate ⇌ AMP + Fumarate in the cytosol. N6-(1,2-Dicarboxyethyl)AMP AMP-lyase (EC 4.3.2.2), no gene assigned.
- SAICAR ⇌ Fumarate + AICAR in the cytosol. 1-(5'-Phosphoribosyl)-5-amino-4-(N-succinocarboxamide)-imidazole (EC 4.3.2.2), no gene assigned.
- 10-Formyltetrahydrofolate + AICAR → Tetrahydrofolate + FAICAR in the cytosol. 10-Formyltetrahydrofolate:5'-phosphoribosyl-5-amino-4- (EC 2.1.2.3), no gene assigned.
- Phosphate + H+ + Deoxyinosine ⇌ HYXN + deoxyribose-1-phosphate in the cytosol. Deoxyinosine:orthophosphate ribosyltransferase (EC 2.4.2.1, 2.4.2.4), no gene assigned.
- H2O + AMP → Phosphate + H+ + Adenosine in the cytosol. Adenosine 5'-monophosphate phosphohydrolase (EC 3.1.3.5, 3.1.3.5), no gene assigned.
- ATP + GDP ⇌ ADP + GTP in the cytosol. ATP:nucleoside-diphosphate phosphatransferase (EC 2.7.4.6), no gene assigned.
- ATP + NDP ⇌ ADP + NTP in the cytosol. ATP:nucleoside-diphosphate phosphatransferase (EC 2.7.4.6), no gene assigned.
- H2O + GTP → PPi + GMP in the cytosol. Guanosine 5'-triphosphate pyrophosphohydrolase (EC 3.6.1.8, 3.6.1.19), no gene assigned.
- ATP + GTP → AMP + Guanosine 5'-triphosphate,3'-diphosphate in the cytosol. ATP:GTP 3'-pyrophosphotransferase (EC 2.7.6.5), no gene assigned.
- H2O + Guanosine 5'-triphosphate,3'-diphosphate → Phosphate + H+ + Guanosine 3',5'-bis(diphosphate) in the cytosol. Guanosine 3'-diphosphate 5'-triphosphate 5'-phosphohydrolase (EC 3.6.1.11, 3.6.1.40), no gene assigned.
- GDP + Phosphoenolpyruvate → Pyruvate + GTP in the cytosol. GTP:pyruvate O2-phosphotransferase (EC 2.7.1.40), no gene assigned.
- GTP → PPi + cGMP in the cytosol. GTP pyrophosphate-lyase (cyclizing) (EC 4.6.1.1, 4.6.1.2), no gene assigned.
- ATP + Sulfate + H+ → PPi + APS in the cytosol. ATP:sulfate adenylyltransferase (EC 2.7.7.4), no gene assigned.
- ATP + APS → ADP + 3-phosphoadenylylsulfate in the cytosol. ATP:adenylylsulfate 3'-phosphotransferase (EC 2.7.1.25), no gene assigned.
- ATP + IDP ⇌ ADP + ITP in the cytosol. ATP:nucleoside-diphosphate phosphatransferase (EC 2.7.4.6), no gene assigned.
- H2O + ITP → PPi + IMP in the cytosol. Inosine 5'-triphosphate pyrophosphohydrolase (EC 3.6.1.8, 3.6.1.19), no gene assigned.
- H2O + ADPribose → AMP + ribose-5-phosphate in the cytosol. ADPribose ribophosphohydrolase (EC 3.6.1.13), no gene assigned.
- H2O + L-Glutamine + PRPP → PPi + L-Glutamate + 5-Phosphoribosylamine in the cytosol. 5-Phosphoribosylamine:pyrophosphate phosphoribosyltransferase (EC 2.4.2.14), no gene assigned.
- ATP + Glycine + 5-Phosphoribosylamine → ADP + Phosphate + H+ + GAR in the cytosol. 5-Phospho-D-ribosylamine:glycine ligase (ADP-forming) (EC 6.3.4.13), no gene assigned.
- 10-Formyltetrahydrofolate + GAR → H+ + Tetrahydrofolate + N-Formyl-GAR in the cytosol. 10-Formyltetrahydrofolate:5'-phosphoribosylglycinamide (EC 2.1.2.2), no gene assigned.
- H2O + ATP + L-Glutamine + N-Formyl-GAR → ADP + Phosphate + L-Glutamate + H+ + 5'-Phosphoribosylformylglycinamidine in the cytosol. 5'-Phosphoribosylformylglycinamide:L-glutamine amido-ligase (EC 6.3.5.3), no gene assigned.
- ATP + 5'-Phosphoribosylformylglycinamidine ⇌ ADP + Phosphate + H+ + AIR in the cytosol. 2-(Formamido)-N1-(5-phosphoribosyl)acetamidine cyclo-ligase (EC 6.3.3.1), no gene assigned.
- H2O + XTP → PPi + XMP in the cytosol. XTP pyrophosphohydrolase (EC 3.6.1.19), no gene assigned.
- ATP + dIDP ⇌ ADP + dITP in the cytosol. ATP:nucleoside-diphosphate phosphatransferase (EC 2.7.4.6), no gene assigned.
- H2O + dITP → PPi + dIMP in the cytosol. 2'-Deoxyinosine-5'-triphosphate pyrophosphohydrolase (EC 3.6.1.19), no gene assigned.
- H2O + 2',3'-Cyclic AMP → 3'-AMP in the cytosol. 2',3'-Cyclic AMP 3'-nucleotidohydrolase (EC 3.1.4.16), no gene assigned.
- H2O + 3'-AMP → Phosphate + H+ + Adenosine in the cytosol. 3'-Adenosine monophosphate phosphohydrolase (EC 3.1.3.6), no gene assigned.
- PRPP + 5-Amino-4-imidazolecarboxyamide → PPi + AICAR in the cytosol. 1-(5'-Phosphoribosyl)-5-amino-4-imidazolecarboxamide:pyrophosphate (EC 2.4.2.7), no gene assigned.
- ATP + L-Aspartate + 5'-Phosphoribosyl-4-carboxy-5-aminoimidazole → ADP + Phosphate + 2 H+ + SAICAR in the cytosol. 1-(5-Phosphoribosyl)-5-amino-4-carboxyimidazole:L-aspartate ligase (EC 6.3.2.6), no gene assigned.
- H2O + 2',3'-Cyclic GMP → Gp in the cytosol. 2',3'-Cyclic GMP 3'-nucleotidohydrolase (EC 3.1.4.16), no gene assigned.
- H2O + Gp → Phosphate + H+ + Guanosine in the cytosol. Guanosine 3'-phosphate phosphohydrolase (EC 3.1.3.6), no gene assigned.
- 5'-Phosphoribosyl-4-carboxy-5-aminoimidazole → H+ + 5-phosphoribosyl-5-carboxyaminoimidazole in the cytosol. 5-carboxyamino-1-(5-phospho-D-ribosyl)imidazole carboxymutase (EC 5.4.99.18), no gene assigned.
- GDP + trdrd → H2O + dGDP + trdox in the cytosol. Ribonucleotide reductase: GDP (EC 1.17.4.1), no gene assigned.
- ATP + dGDP ⇌ ADP + dGTP in the cytosol. ATP:nucleoside-diphosphate phosphatransferase (EC 2.7.4.6), no gene assigned.
- H2O + dGTP → PPi + dGMP in the cytosol. 2'-Deoxyguanosine 5'-triphosphate pyrophosphohydrolase (EC 3.6.1.19), no gene assigned.
- H2O + dGMP → Phosphate + H+ + Deoxyguanosine in the cytosol. 2'-Deoxyguanosine 5'-monophosphate phosphohydrolase (EC 3.1.3.5, 3.1.3.5), no gene assigned.
- H+ + Deoxyguanosine + Triphosphate → H2O + dGTP in the cytosol. dGTP triphosphohydrolase (EC 3.1.5.1), no gene assigned.
- ATP + dGMP ⇌ ADP + dGDP in the cytosol. ATP:(d)GMP phosphotransferase (EC 2.7.4.12, 2.7.4.8), no gene assigned.
- Phosphoenolpyruvate + dGDP → Pyruvate + dGTP in the cytosol. dATP:pyruvate O2-phosphotransferase (EC 2.7.1.40), no gene assigned.
- GTP + trdrd → H2O + dGTP + trdox in the cytosol. Ribonucleotide reductase: GTP (EC 1.17.4.2), no gene assigned.